Tetrahydrofolate interconversion in Paraprevotella xylaniphila YIT 11841

Class: One-carbon metabolism. Proteins placed by automatic annotation (unreviewed entries).

Member: glycine hydroxymethyltransferase (EC 2.1.2.1). Genes: glyA (HMPREF9442_02867, F3QXD2)
  (6R)-5,10-methylene-5,6,7,8-tetrahydrofolate + glycine + H2O = (6S)-5,6,7,8-tetrahydrofolate + L-serine [RHEA:15481]
Member: methylenetetrahydrofolate reductase (NADH) (EC 1.5.1.54); methylenetetrahydrofolate reductase [NAD(P)H] (EC 1.5.1.20). Genes: HMPREF9442_03086 (F3QXZ6)
  (6S)-5-methyl-5,6,7,8-tetrahydrofolate + NAD(+) = (6R)-5,10-methylene-5,6,7,8-tetrahydrofolate + NADH + H(+) [RHEA:19821]
Member: formate--tetrahydrofolate ligase (EC 6.3.4.3). Genes: fhs (HMPREF9442_03488, F3QZ42)
  (6S)-5,6,7,8-tetrahydrofolate + formate + ATP = (6R)-10-formyltetrahydrofolate + ADP + phosphate [RHEA:20221]
Member: methenyltetrahydrofolate cyclohydrolase (EC 3.5.4.9); methylenetetrahydrofolate dehydrogenase (NADP(+)) (EC 1.5.1.5). Genes: folD (HMPREF9442_01162, F3QSK3)
  (6R)-5,10-methenyltetrahydrofolate + H2O = (6R)-10-formyltetrahydrofolate + H(+) [RHEA:23700]
  (6R)-5,10-methylene-5,6,7,8-tetrahydrofolate + NADP(+) = (6R)-5,10-methenyltetrahydrofolate + NADPH [RHEA:22812]
